MapMan bin: Photosynthesis > photophosphorylation > photosystem II > PS-II complex > component PsbTn
Species: Carpinus fangiana
Database: MapMan bin assignment (PLAZA 5.0)
Identifier: 1.1.1.2.10
Parent bin: Photosynthesis > photophosphorylation > photosystem II > PS-II complex

Genes assigned to this bin (1):
- Cfa009783
